Pathway: Glycine, serine and threonine metabolism - Janthinobacterium rivuli
KEGG pathway jri00260
Organism: Janthinobacterium rivuli (Prokaryotes > Bacteria > Betaproteobacteria > Janthinobacterium)
Genes are placed on KEGG's reference pathway by orthology. The organism may not use every step.
Class: Metabolism > Amino acid metabolism

[Threonine biosynthesis, aspartate => homoserine => threonine (module M00018, complete in this genome)]
1) L-Aspartate => 4-Phospho-L-aspartate. ATP + L-Aspartate <=> ADP + 4-Phospho-L-aspartate (R00480, EC 2.7.2.4). Catalysed by aspartate kinase: P9875_11725.
2) 4-Phospho-L-aspartate => L-Aspartate 4-semialdehyde. L-Aspartate 4-semialdehyde + Orthophosphate + NADP+ <=> 4-Phospho-L-aspartate + NADPH + H+ (R02291, EC 1.2.1.11). Catalysed by aspartate-semialdehyde dehydrogenase: asd (P9875_22815).
3) L-Aspartate 4-semialdehyde <=> L-Homoserine. L-Homoserine + NAD+ <=> L-Aspartate 4-semialdehyde + NADH + H+ (R01773, EC 1.1.1.3). Catalysed by homoserine dehydrogenase: P9875_22570. Alternatively: L-Homoserine + NADP+ <=> L-Aspartate 4-semialdehyde + NADPH + H+ (R01775, EC 1.1.1.3). Catalysed by homoserine dehydrogenase: P9875_22570.
4) L-Homoserine => O-Phospho-L-homoserine. ATP + L-Homoserine <=> ADP + O-Phospho-L-homoserine (R01771, EC 2.7.1.39). Catalysed by homoserine kinase type II: P9875_05190.
5) O-Phospho-L-homoserine => L-Threonine. O-Phospho-L-homoserine + H2O <=> L-Threonine + Orthophosphate (R01466, EC 4.2.3.1). Catalysed by threonine synthase: thrC (P9875_14985).

[Serine biosynthesis, glycerate-3P => serine (module M00020, complete in this genome)]
1) 3-Phospho-D-glycerate <=> 3-Phosphonooxypyruvate. 3-Phospho-D-glycerate + NAD+ <=> 3-Phosphonooxypyruvate + NADH + H+ (R01513, EC 1.1.1.95). Catalysed by D-3-phosphoglycerate dehydrogenase / 2-oxoglutarate reductase: P9875_00280.
2) 3-Phosphonooxypyruvate <=> O-Phospho-L-serine. O-Phospho-L-serine + 2-Oxoglutarate <=> 3-Phosphonooxypyruvate + L-Glutamate (R04173, EC 2.6.1.52). Catalysed by phosphoserine aminotransferase: serC (P9875_08100).
3) O-Phospho-L-serine => L-Serine. O-Phospho-L-serine + H2O <=> L-Serine + Orthophosphate (R00582, EC 3.1.3.3). Catalysed by phosphoserine phosphatase: serB (P9875_18470).

[Glycine cleavage system (module M00621, complete in this genome)]
1) Glycine + Lipoylprotein <=> [Protein]-S8-aminomethyldihydrolipoyllysine + CO2 (R03425, EC 1.4.4.2). Catalysed by glycine cleavage system P protein (glycine dehydrogenase): gcvP (P9875_13830).
2) [Protein]-S8-aminomethyldihydrolipoyllysine + Tetrahydrofolate <=> Dihydrolipoylprotein + 5,10-Methylenetetrahydrofolate + Ammonia (R04125, EC 2.1.2.10). Catalysed by glycine cleavage system T protein (aminomethyltransferase): gcvT (P9875_13840).
3) Dihydrolipoylprotein => Lipoylprotein. Dihydrolipoylprotein + NAD+ <=> Lipoylprotein + NADH + H+ (R03815, EC 1.8.1.4). Catalysed by dihydrolipoyl dehydrogenase: P9875_00485, lpdA (P9875_22080), lpdA (P9875_24555).
4) From the substrate of step 2: Glycine + Tetrahydrofolate => Ammonia + 5,10-Methylenetetrahydrofolate. Glycine + Tetrahydrofolate + NAD+ <=> 5,10-Methylenetetrahydrofolate + Ammonia + CO2 + NADH + H+ (R01221, EC 1.4.1.27). Catalysed by glycine cleavage system P protein (glycine dehydrogenase): gcvP; dihydrolipoyl dehydrogenase: P9875_00485, lpdA; glycine cleavage system T protein (aminomethyltransferase): gcvT; glycine cleavage system H protein: gcvH (P9875_13835).

[Cysteine biosynthesis, homocysteine + serine => cysteine (module M00338, complete in this genome)]
1) L-Serine + L-Homocysteine => L-Cystathionine. L-Serine + L-Homocysteine <=> L-Cystathionine + H2O (R01290, EC 4.2.1.22). Catalysed by cystathionine beta-synthase: P9875_18960.
2) L-Cystathionine <=> L-Cysteine. L-Cystathionine + H2O <=> L-Cysteine + Ammonia + 2-Oxobutanoate (R01001, EC 4.4.1.1). Catalysed by cystathionine gamma-lyase: P9875_18965.

[Further reactions]
- Glycine <=> L-Serine. 5,10-Methylenetetrahydrofolate + Glycine + H2O <=> Tetrahydrofolate + L-Serine (R00945, EC 2.1.2.1). Catalysed by glycine hydroxymethyltransferase: glyA (P9875_09410).
- L-Serine => Pyruvate. L-Serine <=> Pyruvate + Ammonia (R00220, EC 4.3.1.17, 4.3.1.19). Catalysed by L-serine dehydratase: P9875_14970; threonine dehydratase: ilvA (P9875_03695); L-serine/L-threonine ammonia-lyase: P9875_19975.
- Glycine <=> L-2-Amino-3-oxobutanoic acid. Acetyl-CoA + Glycine <=> CoA + L-2-Amino-3-oxobutanoic acid (R00371, EC 2.3.1.29). Catalysed by glycine C-acetyltransferase: kbl (P9875_14960).
- L-Threonine => 2-Oxobutanoate. L-Threonine <=> 2-Oxobutanoate + Ammonia (R00996, EC 4.3.1.19). Catalysed by threonine dehydratase: ilvA; L-serine/L-threonine ammonia-lyase: P9875_19975.
- D-Serine <=> Pyruvate. D-Serine <=> Pyruvate + Ammonia (R00221, EC 4.3.1.18). Catalysed by D-serine dehydratase: P9875_14680.
- L-Serine => L-Cysteine. L-Serine + Hydrogen sulfide <=> L-Cysteine + H2O (R00891, EC 4.2.1.22). Catalysed by cystathionine beta-synthase: P9875_18960.
- L-Serine => Phosphatidylserine. CDP-diacylglycerol + L-Serine <=> CMP + Phosphatidylserine (R01800, EC 2.7.8.8). Catalysed by CDP-diacylglycerol---serine O-phosphatidyltransferase: pssA (P9875_21470), pssA (P9875_28630).
- L-Serine => L-Tryptophan. L-Serine + Indoleglycerol phosphate <=> L-Tryptophan + D-Glyceraldehyde 3-phosphate + H2O (R02722, EC 4.2.1.20). Catalysed by tryptophan synthase alpha chain: trpA (P9875_22790); tryptophan synthase beta chain: trpB (P9875_22795).
- D-Glycerate <=> Hydroxypyruvate. D-Glycerate + NAD+ <=> Hydroxypyruvate + NADH + H+ (R01388, EC 1.1.1.29, 1.1.1.81). Catalysed by glycerate dehydrogenase: P9875_19685; glyoxylate/hydroxypyruvate/2-ketogluconate reductase: P9875_18330; glyoxylate/hydroxypyruvate reductase: P9875_01015.
- D-Glycerate <=> Hydroxypyruvate. D-Glycerate + NADP+ <=> Hydroxypyruvate + NADPH + H+ (R01392, EC 1.1.1.79, 1.1.1.81). Catalysed by glyoxylate/hydroxypyruvate/2-ketogluconate reductase: P9875_18330; glyoxylate/hydroxypyruvate reductase: P9875_01015.
- D-Glycerate => 2-Phospho-D-glycerate. D-Glycerate + ATP <=> 2-Phospho-D-glycerate + ADP (R08572, EC 2.7.1.165). Catalysed by glycerate 2-kinase: P9875_09985.
- 2-Phospho-D-glycerate <=> 3-Phospho-D-glycerate (R01518, EC 5.4.2.11). Catalysed by 2,3-bisphosphoglycerate-dependent phosphoglycerate mutase: gpmA (P9875_02595); 2,3-bisphosphoglycerate-dependent phosphoglycerate mutase: P9875_05035.

[Modules complete in this genome]
- Serine biosynthesis, glycerate-3P => serine (M00020)
- Cysteine biosynthesis, homocysteine + serine => cysteine (M00338)
- Threonine biosynthesis, aspartate => homoserine => threonine (M00018)
- Glycine cleavage system (M00621)
